IMP biosynthesis via de novo pathway in Ignelater luminosus

Class: Purine metabolism. Proteins placed by automatic annotation (unreviewed entries).

Sub-pathway: 5-amino-1-(5-phospho-D-ribosyl)imidazole from N(2)-formyl-N(1)-(5-phospho-D-ribosyl)glycinamide
Step 1 of 2: phosphoribosylformylglycinamidine synthase (EC 6.3.5.3). Genes: ILUMI_10112 (A0A8K0GFA9)
  N(2)-formyl-N(1)-(5-phospho-beta-D-ribosyl)glycinamide + L-glutamine + ATP + H2O = 2-formamido-N(1)-(5-O-phospho-beta-D-ribosyl)acetamidine + L-glutamate + ADP + phosphate + H(+) [RHEA:17129]
Step 2 of 2: phosphoribosylformylglycinamidine cyclo-ligase (EC 6.3.3.1); phosphoribosylamine--glycine ligase (EC 6.3.4.13); phosphoribosylglycinamide formyltransferase 1 (EC 2.1.2.2). Genes: ILUMI_09669 (A0A8K0GEB1)
  2-formamido-N(1)-(5-O-phospho-beta-D-ribosyl)acetamidine + ATP = 5-amino-1-(5-phospho-beta-D-ribosyl)imidazole + ADP + phosphate + H(+) [RHEA:23032]
  5-phospho-beta-D-ribosylamine + glycine + ATP = N(1)-(5-phospho-beta-D-ribosyl)glycinamide + ADP + phosphate + H(+) [RHEA:17453]
  N(1)-(5-phospho-beta-D-ribosyl)glycinamide + (6R)-10-formyltetrahydrofolate = N(2)-formyl-N(1)-(5-phospho-beta-D-ribosyl)glycinamide + (6S)-5,6,7,8-tetrahydrofolate + H(+) [RHEA:15053]

Sub-pathway: 5-amino-1-(5-phospho-D-ribosyl)imidazole-4-carboxamide from 5-amino-1-(5-phospho-D-ribosyl)imidazole-4-carboxylate
Step 2 of 2: adenylosuccinate lyase (EC 4.3.2.2). Genes: ILUMI_05954 (A0A8K0D6R3)
  (2S)-2-[5-amino-1-(5-phospho-beta-D-ribosyl)imidazole-4-carboxamido]succinate = 5-amino-1-(5-phospho-beta-D-ribosyl)imidazole-4-carboxamide + fumarate [RHEA:23920]
  N(6)-(1,2-dicarboxyethyl)-AMP = fumarate + AMP [RHEA:16853]

Sub-pathway: IMP from 5-formamido-1-(5-phospho-D-ribosyl)imidazole-4-carboxamide
Step 1 of 1: IMP cyclohydrolase (EC 3.5.4.10); phosphoribosylaminoimidazolecarboxamide formyltransferase (EC 2.1.2.3). Genes: ILUMI_02322 (A0A8K0DCY6)
  IMP + H2O = 5-formamido-1-(5-phospho-D-ribosyl)imidazole-4-carboxamide [RHEA:18445]
  (6R)-10-formyltetrahydrofolate + 5-amino-1-(5-phospho-beta-D-ribosyl)imidazole-4-carboxamide = 5-formamido-1-(5-phospho-D-ribosyl)imidazole-4-carboxamide + (6S)-5,6,7,8-tetrahydrofolate [RHEA:22192]
  10-formyldihydrofolate + 5-amino-1-(5-phospho-beta-D-ribosyl)imidazole-4-carboxamide = 5-formamido-1-(5-phospho-D-ribosyl)imidazole-4-carboxamide + 7,8-dihydrofolate [RHEA:59144]

Sub-pathway: N(1)-(5-phospho-D-ribosyl)glycinamide from 5-phospho-alpha-D-ribose 1-diphosphate
Step 1 of 2: amidophosphoribosyltransferase (EC 2.4.2.14). Genes: ILUMI_15301 (A0A8K0CUY7), ILUMI_05140 (A0A8K0DB63)
  5-phospho-beta-D-ribosylamine + L-glutamate + diphosphate = 5-phospho-alpha-D-ribose 1-diphosphate + L-glutamine + H2O [RHEA:14905]

Not placed at a step:
Other members. Genes: ILUMI_18287 (A0A8K0CLL7), ILUMI_08557 (A0A8K0D5X1), ILUMI_05139 (A0A8K0DD74)
